D-glycero-D-manno-heptose 7-phosphate biosynthesis in Paraburkholderia diazotrophica

Class: Carbohydrate biosynthesis. Proteins placed by automatic annotation (unreviewed entries).

Sub-pathway: D-glycero-alpha-D-manno-heptose 7-phosphate and D-glycero-beta-D-manno-heptose 7-phosphate from sedoheptulose 7-phosphate
Step 1 of 1: D-sedoheptulose-7-phosphate isomerase (EC 5.3.1.28). Genes: gmhA (SAMN05192539_1002136, A0A1H6R7Q8)
  2 D-sedoheptulose 7-phosphate = D-glycero-alpha-D-manno-heptose 7-phosphate + D-glycero-beta-D-manno-heptose 7-phosphate [RHEA:27489]
